One subsystem of AGORA2 Clostridium fimetarium DSM 9179, a genome-scale metabolic model of Clostridium fimetarium DSM 9179, version 2.01: 14 reactions and 10 genes.

- Glyceraldehyde 3-phosphate + proton + Pyruvate => Carbon dioxide + 1-deoxy-D-xylulose 5-phosphate in the cytosol. 1-deoxy-D-xylulose 5-phosphate synthase (EC 4.1.3.37), encoded by BMY18_RS19620.
- 1-deoxy-D-xylulose 5-phosphate + proton + Nicotinamide adenine dinucleotide phosphate - reduced <=> 2-C-methyl-D-erythritol 4-phosphate + Nicotinamide adenine dinucleotide phosphate in the cytosol. 1-deoxy-D-xylulose reductoisomerase, reversible (EC 1.1.1.267), encoded by BMY18_RS04115.
- 2-C-methyl-D-erythritol 4-phosphate + CTP + proton => 4-(cytidine 5-diphospho)-2-C-methyl-D-erythritol + Diphosphate in the cytosol. 2-C-methyl-D-erythritol 4-phosphate cytidylyltransferase (EC 2.7.7.60), encoded by BMY18_RS06900 or BMY18_RS15205.
- 4-(cytidine 5-diphospho)-2-C-methyl-D-erythritol + ATP => 2-phospho-4-(cytidine 5-diphospho)-2-C-methyl-D-erythritol + ADP + proton in the cytosol. 4-(cytidine 5-diphospho)-2-C-methyl-D-erythritol kinase (EC 2.7.1.148), encoded by BMY18_RS06625.
- 2-phospho-4-(cytidine 5-diphospho)-2-C-methyl-D-erythritol => 2-C-methyl-D-erythritol 2,4-cyclodiphosphate + CMP in the cytosol. 2-C-methyl-D-erythritol 2,4-cyclodiphosphate synthase (EC 4.6.1.12), encoded by BMY18_RS05325.
- 2-C-methyl-D-erythritol 2,4-cyclodiphosphate + Nicotinamide adenine dinucleotide - reduced => 1-hydroxy-2-methyl-2-(E)-butenyl 4-diphosphate + Water + Nicotinamide adenine dinucleotide in the cytosol. 2C-methyl-D-erythritol 2,4 cyclodiphosphate dehydratase (EC 1.17.7.1), encoded by BMY18_RS04125.
- 1-hydroxy-2-methyl-2-(E)-butenyl 4-diphosphate + proton + Nicotinamide adenine dinucleotide - reduced => Dimethylallyl diphosphate + Water + Nicotinamide adenine dinucleotide in the cytosol. 1-hydroxy-2-methyl-2-(E)-butenyl 4-diphosphate reductase (dmpp) (EC 1.17.1.2), encoded by BMY18_RS11675 or BMY18_RS11670.
- 1-hydroxy-2-methyl-2-(E)-butenyl 4-diphosphate + proton + Nicotinamide adenine dinucleotide phosphate - reduced <=> Dimethylallyl diphosphate + Water + Nicotinamide adenine dinucleotide phosphate in the cytosol. 4-hydroxy-3-methylbut-2-enyl diphosphate reductase (NADP), reversible (EC 1.17.1.2), encoded by BMY18_RS11670 or BMY18_RS11675.
- 1-hydroxy-2-methyl-2-(E)-butenyl 4-diphosphate + proton + Nicotinamide adenine dinucleotide - reduced => Water + Isopentenyl diphosphate + Nicotinamide adenine dinucleotide in the cytosol. 1-hydroxy-2-methyl-2-(E)-butenyl 4-diphosphate reductase (ipdp) (EC 1.17.1.2), encoded by BMY18_RS11675 or BMY18_RS11670.
- 2-trans,6-trans,10-trans-geranylgeranyl diphosphate(3-) + Isopentenyl diphosphate => all-trans-Pentaprenyl diphosphate + Diphosphate in the cytosol. geranylgeranyltranstransferase (EC 2.5.1.81), encoded by BMY18_RS11615.
- Isopentenyl diphosphate + all-trans-Pentaprenyl diphosphate => all-trans-Hexaprenyl diphosphate + Diphosphate in the cytosol. trans-pentaprenyltranstransferase (EC 2.5.1.90), encoded by BMY18_RS11615.
- all-trans-Hexaprenyl diphosphate + Isopentenyl diphosphate => all-trans-Heptaprenyl diphosphate + Diphosphate in the cytosol. trans-hexaprenyltranstransferase (EC 2.5.1.30), encoded by BMY18_RS11615 and unknown gene.
- all-trans-Heptaprenyl diphosphate + Isopentenyl diphosphate => all-trans-Octaprenyl diphosphate + Diphosphate in the cytosol. all-trans-Heptaprenyltransferase (EC 2.5.1.90), no gene assigned.
- 1-hydroxy-2-methyl-2-(E)-butenyl 4-diphosphate + proton + Nicotinamide adenine dinucleotide phosphate - reduced => Water + Isopentenyl diphosphate + Nicotinamide adenine dinucleotide phosphate in the cytosol. isopentenyl-diphosphateNAD(P)+ oxidoreductase (EC 1.17.1.2), encoded by BMY18_RS11670 or BMY18_RS11675.

Subsystem: Terpenoid backbone biosynthesis